One subsystem of ccrgem Chondrus 1.3, a genome-scale metabolic model of Chondrus crispus: 4 reactions and 8 genes.

reaction | equation | compartment | EC | gene rule | PMID
RXN-7745 | (2R,3S)-3-methylmalate + NAD+ → 2-oxobutanoate + NADH + CO2 | cytosol | - | (CHC_T00009293001_1) or (CHC_T00009162001_1) or (CHC_T00008852001_1) | -
2-aceto-2-hydroxy-butyrate synthase | pyruvate + H+ + 2-oxobutanoate → CO2 + (S)-2-aceto-2-hydroxybutanoate | cytosol | - | (CHC_T00002409001_1) or (CHC_T00008160001_1) or (ilvH) | -
L-Isoleucine:2-oxoglutarate aminotransferase | 2-oxoglutarate + L-isoleucine ⇌ L-glutamate + (S)-3-methyl-2-oxopentanoate | cytosol | - | CHC_T00003864001_1 | -
2,3-Dihydroxy-3-methylvalerate dehydratase | (R)-2,3-dihydroxy-3-methylpentanoate → (S)-3-methyl-2-oxopentanoate + H2O | cytosol | - | CHC_T00009385001_1 | -

Genes: CHC_T00002409001_1, CHC_T00008160001_1, ilvH, CHC_T00009293001_1, CHC_T00009162001_1, CHC_T00008852001_1, CHC_T00003864001_1, CHC_T00009385001_1

Subsystem: L-isoleucine biosynthesis II